L-threonine biosynthesis in Oceanimonas doudoroffii

Class: Amino-acid biosynthesis. Proteins placed by automatic annotation (unreviewed entries).

Sub-pathway: L-threonine from L-aspartate
Step 1 of 5: aspartate kinase (EC 2.7.2.4). Genes: B6S08_00455 (A0A233RF74)
  L-aspartate + ATP = 4-phospho-L-aspartate + ADP [RHEA:23776]
Step 1 of 5: aspartate kinase (EC 2.7.2.4); homoserine dehydrogenase (EC 1.1.1.3). Genes: B6S08_12475 (A0A233RD60), B6S08_05970 (A0A233RI39)
  L-aspartate + ATP = 4-phospho-L-aspartate + ADP [RHEA:23776]
  L-homoserine + NAD(+) = L-aspartate 4-semialdehyde + NADH + H(+) [RHEA:15757]
  L-homoserine + NADP(+) = L-aspartate 4-semialdehyde + NADPH + H(+) [RHEA:15761]
Step 2 of 5: aspartate-semialdehyde dehydrogenase (EC 1.2.1.11). Genes: asd (B6S08_07440, A0A233RK95)
  L-aspartate 4-semialdehyde + phosphate + NADP(+) = 4-phospho-L-aspartate + NADPH + H(+) [RHEA:24284]
Step 4 of 5: homoserine kinase (EC 2.7.1.39). Genes: thrB (B6S08_05965, A0A233RI27)
  L-homoserine + ATP = O-phospho-L-homoserine + ADP + H(+) [RHEA:13985]
Step 5 of 5: threonine synthase (EC 4.2.3.1). Genes: B6S08_05960 (A0A233RI25)
  O-phospho-L-homoserine + H2O = L-threonine + phosphate [RHEA:10840]
